Lipoprotein biosynthesis (diacylglyceryl transfer) in Pseudomonas rhizosphaerae

Class: Protein modification. Proteins placed by automatic annotation (unreviewed entries).

Member: phosphatidylglycerol--prolipoprotein diacylglyceryl transferase (EC 2.5.1.145). Genes: lgt (LT40_15050, A0A089YQA1)
  L-cysteinyl-[prolipoprotein] + a 1,2-diacyl-sn-glycero-3-phospho-(1'-sn-glycerol) = an S-1,2-diacyl-sn-glyceryl-L-cysteinyl-[prolipoprotein] + sn-glycerol 1-phosphate + H(+) [RHEA:56712]
